# Paenibacillus sp. BIHB 4019 BIHB4019

Carbohydrate-active enzymes of this genome, by CAZy family (locus or protein name [GenBank protein]).
Taxonomy ID: 1870819
Lineage: cellular organisms; Bacteria; Bacillati; Bacillota; Bacilli; Caryophanales; Paenibacillaceae; Paenibacillus; unclassified Paenibacillus
Glycoside Hydrolases (GH) in 169 proteins; GlycosylTransferases (GT) in 59 proteins; Polysaccharide Lyases (PL) in 17 proteins; Carbohydrate Esterases (CE) in 16 proteins; Carbohydrate-Binding Modules (CBM) in 62 proteins

GH1
  BBD42_29525 [ANY70183.1]
GH2
  BBD42_22940 [ANY70926.1]
  BBD42_29605 [ANY70198.1]
  BBD42_29265 [ANY70134.1]
  BBD42_18095 [ANY68171.1]
  BBD42_24765 [ANY69337.1]
  BBD42_24305 [ANY69253.1]
  BBD42_24075 [ANY69217.1]
  BBD42_18100 [ANY68172.1]
  BBD42_17690 [ANY68104.1]
  BBD42_24520 [ANY69293.1]
  BBD42_22935 [ANY69020.1]
  BBD42_12310 [ANY67160.1]
GH2+CBMnc+CBMnc
  BBD42_03535 [ANY65636.1]
GH3
  BBD42_29165 [ANY70116.1]
  BBD42_19730 [ANY68454.1]
  BBD42_07200 [ANY66277.1]
  BBD42_09960 [ANY70669.1]
  BBD42_07180 [ANY66273.1]
  BBD42_27970 [ANY69910.1]
  BBD42_19540 [ANY68419.1]
  BBD42_16350 [ANY67868.1]
  BBD42_27975 [ANY69911.1]
  BBD42_06520 [ANY66152.1]
GH4
  BBD42_18070 [ANY68167.1]
  BBD42_07050 [ANY66249.1]
GH5
  BBD42_25070 [ANY69390.1]
  BBD42_16440 [ANY70776.1]
GH5+CBM13
  BBD42_28615 [ANY70024.1]
  BBD42_24990 [ANY69377.1]
GH9+CBM3+CBM3
  BBD42_04445 [ANY70556.1]
GH10
  BBD42_14630 (fragment) [ANY67570.1]
  BBD42_20910 [ANY70887.1]
GH10+CBM22+CBM3
  BBD42_04935 [ANY65885.1]
GH11
  BBD42_03450 [ANY65619.1]
GH12
  BBD42_04720 [ANY70561.1]
GH13
  BBD42_04585 [ANY65823.1]
GH15
  BBD42_20755 [ANY68630.1]
GH18
  BBD42_23235 [ANY69069.1]
  BBD42_15155 [ANY67671.1]
  BBD42_25075 [ANY69391.1]
GH23
  BBD42_28340 [ANY69977.1]
  BBD42_18825 [ANY68299.1]
GH25
  BBD42_23980 [ANY69202.1]
GH26
  BBD42_07800 [ANY66372.1]
GH27
  BBD42_23010 [ANY69031.1]
  BBD42_17810 [ANY70802.1]
GH28
  BBD42_16560 [ANY67902.1]
GH29
  BBD42_07255 [ANY66286.1]
  BBD42_07235 [ANY70622.1]
  BBD42_30360 [ANY70321.1]
  BBD42_05230 [ANY65932.1]
GH30
  BBD42_27220 [ANY69773.1]
  BBD42_29925 [ANY70252.1]
GH31
  BBD42_01420 [ANY65285.1]
  BBD42_28650 [ANY70029.1]
GH32
  BBD42_24975 [ANY69374.1]
  BBD42_10960 [ANY70688.1]
  BBD42_24885 [ANY69356.1]
GH33
  BBD42_25575 [ANY69478.1]
GH35
  BBD42_07250 [ANY66285.1]
  BBD42_29175 [ANY70118.1]
  BBD42_04120 (fragment) [ANY65740.1]
GH36
  BBD42_14795 [ANY67602.1]
GH38
  BBD42_28480 [ANY69999.1]
  BBD42_16355 [ANY67869.1]
  BBD42_07195 [ANY66276.1]
GH39
  BBD42_06525 [ANY66153.1]
GH42
  BBD42_01730 [ANY65335.1]
  BBD42_19965 [ANY68495.1]
  BBD42_18745 [ANY68285.1]
  BBD42_29130 [ANY70110.1]
  BBD42_27190 [ANY69767.1]
  BBD42_28990 [ANY70084.1]
  BBD42_01550 [ANY65309.1]
GH43
  BBD42_19135 [ANY68351.1]
  BBD42_20890 [ANY68653.1]
  BBD42_29540 [ANY70186.1]
  BBD42_20900 [ANY68655.1]
  BBD42_22610 [ANY68964.1]
  BBD42_12070 (fragment) [ANY67116.1]
  BBD42_05010 [ANY65899.1]
  BBD42_02815 [ANY65515.1]
  BBD42_02835 [ANY70521.1]
  BBD42_28610 [ANY70023.1]
  BBD42_12910 [ANY67270.1]
GH43+CBM13
  BBD42_10205 [ANY66793.1]
GH43+CBM22+CBM91+GH43+CBM6
  BBD42_20860 [ANY68648.1]
GH43+CBM32+CBM42
  BBD42_02530 [ANY70516.1]
GH43+CBM35+CBM66+CBM66
  BBD42_24865 [ANY69352.1]
GH43+CBM6
  BBD42_20885 [ANY68652.1]
GH43+CBM91
  BBD42_04185 [ANY65752.1]
  BBD42_20895 [ANY68654.1]
  BBD42_12435 [ANY67181.1]
  BBD42_16565 [ANY67903.1]
GH43+GH43
  BBD42_12690 [ANY67228.1]
GH48+CBM3
  BBD42_04440 [ANY65798.1]
GH51
  BBD42_29655 [ANY70208.1]
  BBD42_05715 [ANY66011.1]
  BBD42_19950 [ANY68493.1]
  BBD42_16460 [ANY67885.1]
  BBD42_00530 [ANY65130.1]
  BBD42_12065 [ANY67115.1]
  BBD42_29310 [ANY70143.1]
  BBD42_12100 [ANY67122.1]
GH52
  BBD42_27925 [ANY69902.1]
GH53
  BBD42_00375 [ANY65103.1]
GH67
  BBD42_27920 [ANY69901.1]
GH73
  BBD42_27990 (fragment) [ANY69914.1]
  BBD42_27110 [ANY69754.1]
GH74
  BBD42_22905 (fragment) [ANY69014.1]
  BBD42_22910 (fragment) [ANY69015.1]
  BBD42_18290 [ANY68207.1]
GH74+CBM3
  BBD42_29865 [ANY71074.1]
GH78
  BBD42_25500 [ANY69465.1]
  BBD42_06955 [ANY66232.1]
  BBD42_18305 [ANY68210.1]
  BBD42_24025 [ANY69208.1]
GH85
  BBD42_29495 [ANY70179.1]
GH88
  BBD42_14500 [ANY70747.1]
  BBD42_22870 [ANY69008.1]
GH94
  BBD42_07930 [ANY70636.1]
GH95
  BBD42_29170 [ANY70117.1]
  BBD42_30340 [ANY70317.1]
  BBD42_02705 [ANY65494.1]
  BBD42_22980 [ANY69028.1]
GH105
  BBD42_22755 [ANY68988.1]
  BBD42_23755 [ANY69160.1]
  BBD42_21160 [ANY68695.1]
  BBD42_16285 [ANY67857.1]
  BBD42_24525 [ANY69294.1]
  BBD42_16540 [ANY70780.1]
  BBD42_16185 [ANY67838.1]
  BBD42_23725 [ANY69154.1]
GH106
  BBD42_04125 [ANY65741.1]
  BBD42_16165 [ANY67834.1]
GH112
  BBD42_16190 [ANY67839.1]
GH113
  BBD42_24500 (fragment) [ANY70965.1]
GH125
  BBD42_16330 [ANY67865.1]
  BBD42_07190 [ANY66275.1]
  BBD42_10730 [ANY66889.1]
  BBD42_28490 [ANY70001.1]
GH126
  BBD42_04900 [ANY65878.1]
GH127
  BBD42_22855 [ANY70924.1]
  BBD42_02630 [ANY65482.1]
  BBD42_18700 [ANY70828.1]
GH130
  BBD42_16360 [ANY67870.1]
  BBD42_24510 [ANY69291.1]
GH136+CBM32
  BBD42_12385 [ANY67173.1]
GH146
  BBD42_00930 [ANY70473.1]
  BBD42_22805 [ANY70923.1]
  BBD42_09625 [ANY66692.1]
  BBD42_20865 [ANY68649.1]
GH154
  BBD42_14505 [ANY70748.1]
GH159
  BBD42_19960 [ANY68494.1]
GHnc
  BBD42_13170 (fragment) [ANY67319.1]
  BBD42_06360 [ANY66122.1]
  BBD42_08175 [ANY70639.1]
GT1
  BBD42_07280 [ANY66290.1]
  BBD42_24655 [ANY69318.1]
GT2
  BBD42_07810 [ANY66374.1]
  BBD42_08240 [ANY66450.1]
  BBD42_07755 [ANY70631.1]
  BBD42_10565 [ANY66859.1]
  BBD42_30205 [ANY70294.1]
  BBD42_18555 [ANY70824.1]
  BBD42_07795 (fragment) [ANY66371.1]
  BBD42_27960 [ANY69908.1]
  BBD42_27145 [ANY71020.1]
  BBD42_21100 [ANY68686.1]
  BBD42_28415 [ANY69989.1]
  BBD42_19495 [ANY68410.1]
  BBD42_01890 [ANY70497.1]
  BBD42_17435 [ANY68058.1]
  BBD42_00560 [ANY65135.1]
  BBD42_13275 [ANY67338.1]
  BBD42_27140 [ANY69760.1]
  BBD42_10235 (fragment) [ANY66798.1]
  BBD42_28450 [ANY71041.1]
  BBD42_18565 [ANY68255.1]
  BBD42_01900 [ANY65360.1]
  BBD42_04885 [ANY65875.1]
GT4
  BBD42_12230 [ANY67147.1]
  BBD42_27115 [ANY69755.1]
  BBD42_28590 [ANY70019.1]
  BBD42_16740 [ANY67936.1]
  BBD42_01975 [ANY70499.1]
  BBD42_18520 [ANY68247.1]
  BBD42_27160 [ANY69762.1]
  BBD42_13240 [ANY67331.1]
  BBD42_17430 [ANY68057.1]
  BBD42_07770 [ANY66367.1]
  BBD42_16725 [ANY67933.1]
  BBD42_06875 [ANY66217.1]
  BBD42_28935 [ANY70074.1]
  BBD42_16730 [ANY67934.1]
  BBD42_06870 [ANY66216.1]
  BBD42_22285 [ANY68902.1]
  BBD42_06855 [ANY66213.1]
  BBD42_01930 [ANY65366.1]
  BBD42_13250 [ANY67333.1]
  BBD42_27165 [ANY71022.1]
GT5
  BBD42_13370 [ANY67354.1]
  BBD42_20750 [ANY68629.1]
GT26
  BBD42_11040 [ANY66945.1]
GT28
  BBD42_02065 [ANY65390.1]
GT39
  BBD42_08345 [ANY70643.1]
GT51
  BBD42_27585 [ANY69841.1]
  BBD42_07890 [ANY70633.1]
  BBD42_23490 [ANY69113.1]
GT119
  BBD42_28190 [ANY69949.1]
  BBD42_27525 [ANY69831.1]
  BBD42_30650 [ANY70374.1]
GT121
  BBD42_07760 [ANY66365.1]
GTnc
  BBD42_07805 [ANY66373.1]
  BBD42_13255 [ANY67334.1]
GTnc+GTnc
  BBD42_08235 [ANY66449.1]
PL1
  BBD42_20605 [ANY70877.1]
PL2
  BBD42_28605 [ANY70022.1]
PL3
  BBD42_10375 [ANY66824.1]
PL9
  BBD42_01675 [ANY70493.1]
  BBD42_29385 [ANY70158.1]
PL10
  BBD42_28795 [ANY70052.1]
  BBD42_28810 [ANY70054.1]
PL11
  BBD42_29840 [ANY70239.1]
PL12
  BBD42_12500 [ANY67193.1]
PL17
  BBD42_24805 [ANY69345.1]
PL26
  BBD42_28965 [ANY70080.1]
PL33
  BBD42_14495 (fragment) [ANY67548.1]
PLnc
  BBD42_28950 (fragment) [ANY70077.1]
CE2
  BBD42_23115 [ANY69049.1]
CE4
  BBD42_22575 [ANY68957.1]
  BBD42_30185 [ANY71086.1]
  BBD42_11830 [ANY67085.1]
  BBD42_17925 [ANY70808.1]
  BBD42_26425 [ANY69626.1]
  BBD42_17625 [ANY68093.1]
  BBD42_01380 [ANY65278.1]
CE7
  BBD42_01375 [ANY65277.1]
CE8
  BBD42_16550 [ANY67900.1]
  BBD42_20630 [ANY70879.1]
CE9
  BBD42_00070 [ANY65046.1]
CE12
  BBD42_01480 [ANY65297.1]
  BBD42_24380 [ANY70964.1]
CE12+PL11
  BBD42_08170 [ANY66438.1]
CE14
  BBD42_22280 [ANY68901.1]
CBM3
  BBD42_18295 (fragment) [ANY68208.1]
CBM5
  BBD42_21035 (fragment) [ANY68674.1]
  BBD42_21070 (fragment) [ANY68680.1]
CBM13+PL1
  BBD42_18625 [ANY68265.1]
CBM22+CBM22+CBM22
  BBD42_17310 [ANY68035.1]
CBM22+GH10+CBM9+CBM9
  BBD42_20905 [ANY70888.1]
CBM22+GH10+CBMnc
  BBD42_04675 [ANY65839.1]
CBM30+GH9+CBM3
  BBD42_12190 [ANY67139.1]
CBM32+GH53+CBM47
  BBD42_06380 [ANY66126.1]
CBM34+GH13
  BBD42_13380 [ANY67356.1]
CBM35+CBM35
  BBD42_28620 [ANY70025.1]
CBM35+GH26+CBM3
  BBD42_29500 [ANY70180.1]
CBM48+GH13
  BBD42_13365 [ANY67353.1]
CBM50
  BBD42_10195 [ANY70674.1]
  BBD42_15645 [ANY67740.1]
  BBD42_14700 [ANY67583.1]
  BBD42_01385 [ANY65279.1]
  BBD42_23615 [ANY69134.1]
  BBD42_09175 [ANY66609.1]
  BBD42_06245 [ANY70606.1]
CBM50+CBM50
  BBD42_30570 [ANY70359.1]
CBM50+CBM50+GH18
  BBD42_04060 [ANY65730.1]
CBM54
  BBD42_09565 [ANY66681.1]
  BBD42_05270 [ANY65940.1]
CBM54+GH26+CBM27+CBM23+CBM59+CBM59
  BBD42_08220 [ANY66447.1]
CBM62
  BBD42_23315 [ANY69083.1]
CBM63
  BBD42_27815 [ANY69882.1]
CBM66+GH43+CBM32+GH43+CBM32
  BBD42_06045 [ANY66068.1]
CBM66+PL1
  BBD42_05625 [ANY65996.1]
  BBD42_05650 [ANY66001.1]
CBM67+GH78
  BBD42_18310 [ANY68211.1]